A KEGG organism pathway
Organism: Macrosteles quadrilineatus (aster leafhopper) (Eukaryotes > Animals > Insects > other Insecta)
Projected from a reference pathway through KEGG orthologs, so not all of it need apply to this organism.

[Reaction sequence 1]
1) GDP-mannose => GDP-4-dehydro-6-deoxy-D-mannose. GDP-mannose <=> GDP-4-dehydro-6-deoxy-D-mannose + H2O (R00888, EC 4.2.1.47). Catalysed by GDPmannose 4,6-dehydratase: Gmd (128995034).
2) GDP-4-dehydro-6-deoxy-D-mannose => GDP-L-fucose. GDP-L-fucose + NADP+ <=> GDP-4-dehydro-6-deoxy-D-mannose + NADPH + H+ (R05692, EC 1.1.1.271). Catalysed by GDP-L-fucose synthase: Gmer (128991890).

[Further reactions]
UDP-glucose => UDP-glucuronate. UDP-glucose + H2O + 2 NAD+ <=> UDP-glucuronate + 2 NADH + 2 H+ (R00286, EC 1.1.1.22). Catalysed by UDPglucose 6-dehydrogenase: sgl (128994534).
N-Acetylneuraminate 9-phosphate => N-Acetylneuraminate. N-Acetylneuraminate 9-phosphate + H2O <=> N-Acetylneuraminate + Orthophosphate (R01805, EC 3.1.3.29). Catalysed by N-acylneuraminate-9-phosphatase: 128983627.
N-Acetylneuraminate <=> CMP-N-acetylneuraminate. CTP + N-Acetylneuraminate <=> Diphosphate + CMP-N-acetylneuraminate (R01117, EC 2.7.7.43). Catalysed by N-acylneuraminate/3-deoxy-D-glycero-D-galacto-nononate cytidylyltransferase: 129000012, 129001329.
3-Deoxy-D-glycero-D-galacto-non-2-ulopyranosonate => CMP-3-deoxy-D-glycero-D-galacto-non-2-ulopyranosonate. CTP + 3-Deoxy-D-glycero-D-galacto-non-2-ulopyranosonate <=> Diphosphate + CMP-3-deoxy-D-glycero-D-galacto-non-2-ulopyranosonate (R11441, EC 2.7.7.92). Catalysed by N-acylneuraminate/3-deoxy-D-glycero-D-galacto-nononate cytidylyltransferase: 129000012, 129001329.
D-Mannose 1-phosphate <=> GDP-mannose. GTP + D-Mannose 1-phosphate <=> Diphosphate + GDP-mannose (R00885, EC 2.7.7.13). Catalysed by mannose-1-phosphate guanylyltransferase: Gmppb (128987548), Gmppa (128994703).
N-Glycoloyl-neuraminate <=> CMP-N-glycoloylneuraminate. CTP + N-Glycoloyl-neuraminate <=> Diphosphate + CMP-N-glycoloylneuraminate (R04215, EC 2.7.7.43). Catalysed by N-acylneuraminate/3-deoxy-D-glycero-D-galacto-nononate cytidylyltransferase: 129000012, 129001329.
Ferricytochrome b5 => Ferrocytochrome b5. NADH + 2 Ferricytochrome b5 <=> NAD+ + 2 Ferrocytochrome b5 + H+ (R00100, EC 1.6.2.2). Catalysed by cytochrome-b5 reductase: 128983503, 128985491, 128990019, 128990926.
N-Acetylneuraminate => N-Acetyl-D-mannosamine. N-Acetylneuraminate <=> N-Acetyl-D-mannosamine + Pyruvate (R01811, EC 4.1.3.3). Catalysed by N-acetylneuraminate lyase: 128996874.
D-Glucose 1-phosphate <=> UDP-glucose. UTP + D-Glucose 1-phosphate <=> Diphosphate + UDP-glucose (R00289, EC 2.7.7.9). Catalysed by UTP--glucose-1-phosphate uridylyltransferase: UGP (128992355).
N-Acetyl-alpha-D-glucosamine 1-phosphate => UDP-N-acetyl-alpha-D-glucosamine. UTP + N-Acetyl-alpha-D-glucosamine 1-phosphate <=> Diphosphate + UDP-N-acetyl-alpha-D-glucosamine (R00416, EC 2.7.7.23). Catalysed by UDP-N-acetylglucosamine/UDP-N-acetylgalactosamine diphosphorylase: mmy (128991864).

The pathway described above: O-Antigen nucleotide sugar biosynthesis - Macrosteles quadrilineatus (aster leafhopper)
KEGG pathway mqu00541
Class: Metabolism > Glycan biosynthesis and metabolism

[Modules complete in this genome]
GDP-L-Fuc biosynthesis, GDP-Man => GDP-L-Fuc (M01016)
